Vitamin B12 metabolism in Bacteroides uniformis ERR1022412
Subsystem of AGORA2 Bacteroides uniformis ERR1022412, a genome-scale metabolic model of Bacteroides uniformis ERR1022412, version 2.01. It holds 21 reactions and 11 genes.

1. adenosylcobyric acid synthase (glutamine-hydrolysing) (ADCYRS), EC 6.3.5.10
   Adenosyl cobyrinate diamide + 4 ATP + 4 L-glutamine + 4 Water -> adenosyl-cobyric acid + 4 ADP + 4 L-glutamate + 4 proton + 4 hydrogenphosphate  (cytosol)
   Genes: ERR1022412.contigs.RAST.CDS.2760

2. adenosylcobinamide-phosphate synthase (ADCPS1), EC 6.3.1.10
   adenosyl-cobyric acid + 1-Aminopropan-2-ol + ATP -> Adenosyl cobinamide + ADP + proton + hydrogenphosphate  (cytosol)
   Genes: ERR1022412.contigs.RAST.CDS.2762

3. Adenosyl cobinamide kinase (ADOCBIK), EC 2.7.1.156
   Adenosyl cobinamide + ATP -> Adenosyl cobinamide phosphate + ADP + proton  (cytosol)
   Genes: ERR1022412.contigs.RAST.CDS.2768

4. Adenosyl cobinamide phosphate guanyltransferase (ACBIPGT), EC 2.7.1.156
   Adenosyl cobinamide phosphate + GTP + proton -> Adenosine-GDP-cobinamide + Diphosphate  (cytosol)
   Genes: ERR1022412.contigs.RAST.CDS.2768

5. Adenosylcobalamin 5-phosphate synthase (ADOCBLS), EC 3.1.3.73
   Adenosine-GDP-cobinamide + N1-(alpha-D-ribosyl)-5,6-dimethylbenzimidazole -> Adenosylcobalamin + GMP + proton  (cytosol)
   Genes: ERR1022412.contigs.RAST.CDS.2766

6. Adenosyl cobinamide kinase (GTP) (ADOCBIK2), EC 2.7.1.156
   Adenosyl cobinamide + GTP -> Adenosyl cobinamide phosphate + GDP + proton  (cytosol)
   Genes: ERR1022412.contigs.RAST.CDS.2768

7. Cobinamide adenyltransferase (CBIAT), EC 2.5.1.17
   ATP + Cobinamide + proton <-> Adenosyl cobinamide + triphosphate(5-)  (cytosol)

8. adenosylcobinamide-phosphate synthase (ADCPS2), EC 6.3.1.10
   adenosyl-cobyric acid + D-1-Aminopropan-2-ol O-phosphate + ATP -> Adenosyl cobinamide phosphate + ADP + proton + hydrogenphosphate  (cytosol)
   Genes: ERR1022412.contigs.RAST.CDS.2762

9. precorrin-8X methylmutase (CPC8MM), EC 5.4.1.2
   cobalt-precorrin 8 <-> Cobyrinate  (cytosol)
   Genes: ERR1022412.contigs.RAST.CDS.2732

10. Oxygen Independent coproporphyrinogen-III oxidase (CPPPGO2), EC 1.3.99.22
   2 S-Adenosyl-L-methionine + Coproporphyrinogen III -> 2 Carbon dioxide + 2 5-Deoxyadenosine + 2 L-methionine + Protoporphyrinogen IX  (cytosol)

11. precorrin-3B C17-methyltransferase (PC17M), EC 2.1.1.131
   S-Adenosyl-L-methionine + Precorrin 3B -> S-Adenosyl-L-homocysteine + 3 proton + Precorrin 4  (cytosol)
   Genes: ERR1022412.contigs.RAST.CDS.2732

12. precorrin-4 C11-methyltransferase (PC11M), EC 2.1.1.133
   S-Adenosyl-L-methionine + Precorrin 4 -> S-Adenosyl-L-homocysteine + proton + Precorrin 5  (cytosol)
   Genes: ERR1022412.contigs.RAST.CDS.2730

13. precorrin-2 C20-methyltransferase (PC20M), EC 2.1.1.130
   S-Adenosyl-L-methionine + dihydrosirohydrochlorin -> S-Adenosyl-L-homocysteine + proton + Precorrin 3 A  (cytosol)
   Genes: ERR1022412.contigs.RAST.CDS.2719

14. precorrin-8X methylmutase (PC8XM), EC 5.4.1.2
   proton + Precorrin 8 -> Hydrogenobyrinate  (cytosol)
   Genes: ERR1022412.contigs.RAST.CDS.2732

15. alpha-ribazole 5-phosphate phosphatase (RZ5PP), EC 3.1.3.-
   N1-(5-Phospho-alpha-D-ribosyl)-5,6-dimethylbenzimidazole + Water -> hydrogenphosphate + N1-(alpha-D-ribosyl)-5,6-dimethylbenzimidazole  (cytosol)
   Genes: ERR1022412.contigs.RAST.CDS.2765

16. sirohydrochlorin cobaltochelatase, irreversible (SHCHCC2), EC 4.99.1.3
   Co2+ + sirohydrochlorin -> cobalt-precorrin 2 + proton  (cytosol)
   Genes: ERR1022412.contigs.RAST.CDS.2734 or ERR1022412.contigs.RAST.CDS.2741

17. precorrin-2 C20-methyltransferase (CPC2MT), EC 2.1.1.130
   S-Adenosyl-L-methionine + cobalt-precorrin 2 -> S-Adenosyl-L-homocysteine + cobalt-precorrin 3 + proton  (cytosol)
   Genes: ERR1022412.contigs.RAST.CDS.2719

18. precorrin-3B C17-methyltransferase (CPC3MT), EC 2.1.1.131
   S-Adenosyl-L-methionine + cobalt-precorrin 3 -> S-Adenosyl-L-homocysteine + cobalt-precorrin 4  (cytosol)
   Genes: ERR1022412.contigs.RAST.CDS.2732

19. precorrin-4 C11-methyltransferase (CPC4MT), EC 2.1.1.133
   S-Adenosyl-L-methionine + cobalt-precorrin 4 -> S-Adenosyl-L-homocysteine + cobalt-precorrin 5 + proton  (cytosol)
   Genes: ERR1022412.contigs.RAST.CDS.2730

20. sirohydrochlorin ferrochelatase (SHCHF), EC 2.1.1.107, 1.3.1.76, 4.99.1.4
   Fe2+ + sirohydrochlorin -> 3 proton + Siroheme  (cytosol)
   Genes: ERR1022412.contigs.RAST.CDS.2741

21. threonine-phosphate decarboxylase (THRPD), EC 4.1.1.81
   proton + L-Threonine O-3-phosphate -> D-1-Aminopropan-2-ol O-phosphate + Carbon dioxide  (cytosol)
   Genes: ERR1022412.contigs.RAST.CDS.2761